XMP biosynthesis via salvage pathway in Salimicrobium flavidum

Class: Purine metabolism. Proteins placed by automatic annotation (unreviewed entries).

Sub-pathway: XMP from xanthine
Step 1 of 1: xanthine phosphoribosyltransferase (EC 2.4.2.22). Genes: xpt (SAMN05421687_10367, A0A1N7IZT2)
  XMP + diphosphate = xanthine + 5-phospho-alpha-D-ribose 1-diphosphate [RHEA:10800]
